489672 targets
Arabidopsis lyrata, PlantRegMap

Method: promoter motif matches that lie in conserved elements or pass the FunTFBS conservation filter

Targets with a functional binding site (FunTFBS) (28):
481490, 496627, 476532, 495754, 492432, 926901, 919613, 489672, 479675, 472441, 495330, 483511, 926900, 941568, 329573, 491071, 484195, 950731, 474873, 918094, 935557, 945757, 472202, 486748, 938476,
888528, 483251, 490073

Targets with a motif in a conserved element (67):
321348, 321945, 325494, 326382, 335919, 336125, 336977, 346451, 346452, 346453, 346455, 470094, 471254, 471499, 472499, 472566, 472983, 473254, 473532, 473628, 474640, 476800, 477673, 477709, 478051,
478708, 481314, 481375, 484863, 486045, 488668, 488994, 489859, 491715, 492192, 492980, 493329, 493744, 494233, 496217, 887599, 892891, 894629, 895419, 905293, 909043, 920694, 921783, 922817, 923008,
927376, 933942, 934466, 934744, 935619, 935623, 938259, 939925, 940278, 941320, 941329, 946435, 947157, 948842, 950365, 950366, 952276
